# Cell wall organisation > pectin > rhamnogalacturonan I > modification and degradation > glycosyltransferase (MUCI70)

Organism: Trochodendron aralioides
Source: MapMan bin assignment (PLAZA 5.0)

Genes assigned to this bin (4):
TAR624G0906 TAR626G1356 TAR629G2874 TAR633G1432

Identifier: 21.3.2.2.5
Parent bin: Cell wall organisation > pectin > rhamnogalacturonan I > modification and degradation
